Organism: Homo sapiens
Evidence: text mining, prediction, high-throughput screens or automatic expansion of pathway diagrams; not curated as such by hand

Text-mined or predicted regulation:
- Transcription factors without a cited paper, each regulates transcription of [this gene product]: ATF3, ATF7, BACH1, CDX2, CREB1, FOSL2, NFE2L2, NR1H2, SP1, TFAP2A, ZC3H8, ZNF384 [ReMap, DoRothEA confidence D]; CEBPA, CTCF, EGR1, ESR1, FOS, GATA2, GATA3, MITF, PRDM14, SOX2, STAT1, TFAP2C, ZNF263 [PAZAR, DoRothEA confidence D]; ESRRA, KLF5 [ARACNe-GTEx, ReMap, DoRothEA confidence C]; FOXA1, HNF4A [ARACNe-GTEx, PAZAR, DoRothEA confidence D]; ZEB1 [ENCODE-proximal]

Target: BAIAP2L1
Identifier: Q9UHR4
Protein name: BAR/IMD domain-containing adapter protein 2-like 1